Phosphatidylethanolamine biosynthesis in Pseudohongiella spirulinae

Class: Phospholipid metabolism. Proteins placed by automatic annotation (unreviewed entries).

Sub-pathway: phosphatidylethanolamine from CDP-diacylglycerol
Step 2 of 2: phosphatidylserine decarboxylase (EC 4.1.1.65). Genes: psd (PS2015_101, A0A0S2K9P4)
  a 1,2-diacyl-sn-glycero-3-phospho-L-serine + H(+) = a 1,2-diacyl-sn-glycero-3-phosphoethanolamine + CO2 [RHEA:20828]
